Mureine biosynthesis in Zhaonella formicivorans K32

Genome GCF_004353525.1 (Clostridia); 11 of 11 orthologous groups present.

- MurA, UDP-N-acetylglucosamine enolpyruvyl transferase (COG0766; EC 2.5.1.7): EYS13_RS06495 (WP_227767096.1, 422 aa), EYS13_RS11245 (WP_227762526.1, 428 aa), EYS13_RS11955 (WP_227762901.1, 418 aa)
  phosphoenolpyruvate + UDP-N-acetyl-alpha-D-glucosamine = UDP-N-acetyl-3-O-(1-carboxyvinyl)-alpha-D-glucosamine + phosphate
- MurB, UDP-N-acetylmuramate dehydrogenase (COG0812; 1.3.1.98): EYS13_RS06500 (WP_227767098.1, 304 aa)
  UDP-N-acetyl-alpha-D-muramate + NADP(+) = UDP-N-acetyl-3-O-(1-carboxyvinyl)-alpha-D-glucosamine + NADPH + H(+)
- MurC, UDP-N-acetylmuramate-alanine ligase (COG0773; EC 6.3.2.8): EYS13_RS06505 (WP_227767100.1, 459 aa)
  UDP-N-acetyl-alpha-D-muramate + L-alanine + ATP = UDP-N-acetyl-alpha-D-muramoyl-L-alanine + ADP + phosphate + H(+)
- MurD, UDP-N-acetylmuramoylalanine-D-glutamate ligase (COG0771; EC 6.3.2.9): EYS13_RS06520 (WP_227767105.1, 454 aa)
  UDP-N-acetyl-alpha-D-muramoyl-L-alanine + D-glutamate + ATP = UDP-N-acetyl-alpha-D-muramoyl-L-alanyl-D-glutamate + ADP + phosphate + H(+)
- MurE, UDP-N-acetylmuramyl tripeptide synthase (COG0769; EC 6.3.2.13): EYS13_RS06535 (WP_227767112.1, 489 aa), EYS13_RS14000 (WP_227763952.1, 880 aa)
  UDP-N-acetyl-alpha-D-muramoyl-L-alanyl-D-glutamate + meso-2,6-diaminopimelate + ATP = UDP-N-acetyl-alpha-D-muramoyl-L-alanyl-gamma-D-glutamyl-meso-2,6-diaminopimelate + ADP + phosphate + H(+)
- MurF, UDP-N-acetylmuramyl pentapeptide synthase (COG0770; EC 6.3.2.10): EYS13_RS06530 (WP_227767110.1, 463 aa)
  UDP-N-acetyl-alpha-D-muramoyl-L-alanyl-gamma-D-glutamyl-L-lysine + D-alanyl-D-alanine + ATP = UDP-N-acetyl-alpha-D-muramoyl-L-alanyl-gamma-D-glutamyl-L-lysyl-D-alanyl-D-alanine + ADP + phosphate + H(+)
- Rfe, UDP-N-acetylmuramyl pentapeptide phosphotransferase/UDP-N-acetylglucosamine-1-phosphate transferase (COG0472; EC 2.7.8.13): EYS13_RS03700 (WP_227766048.1, 273 aa), EYS13_RS06525 (WP_277998262.1, 317 aa), EYS13_RS10740 (WP_227762385.1, 358 aa)
  UDP-N-acetyl-alpha-D-muramoyl-L-alanyl-gamma-D-glutamyl-L-lysyl-D-alanyl-D-alanine + di-trans,octa-cis-undecaprenyl phosphate = Mur2Ac(oyl-L-Ala-gamma-D-Glu-L-Lys-D-Ala-D-Ala)-di-trans,octa-cis-undecaprenyl diphosphate + UMP
- MurG, UDP-N-acetylglucosamine:LPS N-acetylglucosamine transferase (COG0707; EC 2.4.1.227): EYS13_RS05575 (WP_227766746.1, 378 aa), EYS13_RS06510 (WP_265332425.1, 370 aa)
  Mur2Ac(oyl-L-Ala-gamma-D-Glu-L-Lys-D-Ala-D-Ala)-di-trans,octa-cis-undecaprenyl diphosphate + UDP-N-acetyl-alpha-D-glucosamine = beta-D-GlcNAc-(1->4)-Mur2Ac(oyl-L-Ala-gamma-D-Glu-L-Lys-D-Ala-D-Ala)-di-trans,octa-cis-undecaprenyl diphosphate + UDP + H(+)
- MurI, Glutamate racemase (COG0796; EC 5.1.1.3): EYS13_RS08170 (WP_227767699.1, 264 aa)
  L-glutamate = D-glutamate
- DdlA, D-alanine-D-alanine ligase (COG1181; EC 6.3.2.4): EYS13_RS04670 (WP_227766398.1, 312 aa), EYS13_RS14000 (WP_227763952.1, 880 aa)
  2 D-alanine + ATP = D-alanyl-D-alanine + ADP + phosphate + H(+)
- Alr, Alanine racemase (COG0787; EC 5.1.1.1): EYS13_RS11455 (WP_227762624.1, 396 aa), EYS13_RS15975 (WP_227764676.1, 371 aa)
  L-alanine = D-alanine
